Nitrogen metabolism in Tigriopus californicus

Class: Energy metabolism. Proteins placed by automatic annotation (unreviewed entries).

Other members. Genes: TCAL_09685 (A0A553NZ06)
